A KEGG organism pathway
Organism: Prionailurus viverrinus (fishing cat) (Eukaryotes > Animals > Mammals > Carnivora)
Projected from a reference pathway through KEGG orthologs, so not all of it need apply to this organism.

## Reactions
- Thiamin monophosphate => Thiamine. Thiamin monophosphate + H2O <=> Thiamine + Orthophosphate (R02135, EC 3.1.3.1, 3.1.3.2). Catalysed by alkaline phosphatase: ALPI (125172653), ALPL (125173443); low molecular weight phosphotyrosine protein phosphatase: ACP1 (125158272).
- Thiamine => Thiamin diphosphate. ATP + Thiamine <=> AMP + Thiamin diphosphate (R00619, EC 2.7.6.2). Catalysed by thiamine pyrophosphokinase: TPK1 (125153818).
- Thiamin diphosphate => Thiamin monophosphate. Thiamin diphosphate + H2O <=> Thiamin monophosphate + Orthophosphate (R00615, EC 3.6.1.15). Catalysed by nucleoside-triphosphatase: NTPCR (125148046), 125165793.
- Thiamin triphosphate => Thiamin diphosphate. Thiamin triphosphate + H2O <=> Thiamin diphosphate + Orthophosphate (R00618, EC 3.6.1.28). Catalysed by thiamine-triphosphatase: THTPA (125167664).
- Thiamin diphosphate => Thiamin triphosphate. Thiamin diphosphate + ADP <=> Thiamin triphosphate + AMP (R11319, EC 2.7.4.3). Catalysed by adenylate kinase: AK1 (125149917), AK8 (125150815), AK7 (125168147), AK5 (125172963), AK2 (125173247), AK4 (125173463).
- [Enzyme]-cysteine + L-Cysteine => [Enzyme]-S-sulfanylcysteine. [Enzyme]-cysteine + L-Cysteine <=> [Enzyme]-S-sulfanylcysteine + L-Alanine (R07460, EC 2.8.1.7). Catalysed by cysteine desulfurase: NFS1 (125162491).

Name of this pathway: Thiamine metabolism - Prionailurus viverrinus (fishing cat)
KEGG pathway pviv00730
Class: Metabolism > Metabolism of cofactors and vitamins
